5-phospho-alpha-D-ribose 1-diphosphate biosynthesis in Brevundimonas variabilis

Class: Metabolic intermediate biosynthesis. Proteins placed by automatic annotation (unreviewed entries).

Sub-pathway: 5-phospho-alpha-D-ribose 1-diphosphate from D-ribose 5-phosphate (route I)
Step 1 of 1: ribose-phosphate diphosphokinase (EC 2.7.6.1). Genes: prs (GGR13_002076, A0A7W9FEM1)
  D-ribose 5-phosphate + ATP = 5-phospho-alpha-D-ribose 1-diphosphate + AMP + H(+) [RHEA:15609]
